Fatty acid biosynthesis - Galbibacter sp. BG1
KEGG pathway gaa00061
Organism: Galbibacter sp. BG1 (Prokaryotes > Bacteria > Bacteroidota > Galbibacter)
Derived from the reference map by orthology, which does not show that the pathway is active here.
Only part of this genome's gene assignments is listed here.
Class: Metabolism > Lipid metabolism

## Fatty acid biosynthesis, elongation (module M00083, complete in this genome)
Step 1: Acetyl-[acyl-carrier protein] + Malonyl-[acyl-carrier protein] => Acetoacetyl-[acp]. Acetyl-[acyl-carrier protein] + Malonyl-[acyl-carrier protein] <=> Acetoacetyl-[acp] + CO2 + Acyl-carrier protein (R04355, EC 2.3.1.179, 2.3.1.41). Catalysed by 3-oxoacyl-[acyl-carrier-protein] synthase I: HX109_13940; 3-oxoacyl-[acyl-carrier-protein] synthase II: fabF (HX109_04705).
Step 2: Acetoacetyl-[acp] <=> (3R)-3-Hydroxybutanoyl-[acyl-carrier protein]. (3R)-3-Hydroxybutanoyl-[acyl-carrier protein] + NADP+ <=> Acetoacetyl-[acp] + NADPH + H+ (R04533, EC 1.1.1.100). Catalysed by 3-oxoacyl-[acyl-carrier protein] reductase: fabG (HX109_14775).
Step 3: (3R)-3-Hydroxybutanoyl-[acyl-carrier protein] <=> But-2-enoyl-[acyl-carrier protein]. (3R)-3-Hydroxybutanoyl-[acyl-carrier protein] <=> But-2-enoyl-[acyl-carrier protein] + H2O (R04428, EC 4.2.1.59). Catalysed by 3-hydroxyacyl-[acyl-carrier-protein] dehydratase: HX109_13945; UDP-3-O-[3-hydroxymyristoyl] N-acetylglucosamine deacetylase / 3-hydroxyacyl-[acyl-carrier-protein] dehydratase: HX109_14810.
Step 4: But-2-enoyl-[acyl-carrier protein] <=> Butyryl-[acp]. Butyryl-[acp] + NAD+ <=> But-2-enoyl-[acyl-carrier protein] + NADH + H+ (R04429, EC 1.3.1.9). Catalysed by enoyl-[acyl-carrier protein] reductase I: HX109_11615; enoyl-[acyl-carrier protein] reductase II: HX109_10400. Alternatively: Butyryl-[acp] + NADP+ <=> But-2-enoyl-[acyl-carrier protein] + NADPH + H+ (R04430, EC 1.3.1.10, 1.3.1.104). Catalysed by enoyl-[acyl-carrier protein] reductase I: HX109_11615; enoyl-[acyl-carrier protein] reductase III: HX109_13950.
Step 5: Butyryl-[acp] + Malonyl-[acyl-carrier protein] => 3-Oxohexanoyl-[acp]. Butyryl-[acp] + Malonyl-[acyl-carrier protein] <=> 3-Oxohexanoyl-[acp] + CO2 + Acyl-carrier protein (R04952, EC 2.3.1.179, 2.3.1.41). Catalysed by 3-oxoacyl-[acyl-carrier-protein] synthase I: HX109_13940; 3-oxoacyl-[acyl-carrier-protein] synthase II: fabF.
Step 6: 3-Oxohexanoyl-[acp] <=> (3R)-3-Hydroxyhexanoyl-[acyl-carrier protein]. (3R)-3-Hydroxyhexanoyl-[acyl-carrier protein] + NADP+ <=> 3-Oxohexanoyl-[acp] + NADPH + H+ (R04953, EC 1.1.1.100). Catalysed by 3-oxoacyl-[acyl-carrier protein] reductase: fabG.
Step 7: (3R)-3-Hydroxyhexanoyl-[acyl-carrier protein] <=> trans-Hex-2-enoyl-[acp]. (3R)-3-Hydroxyhexanoyl-[acyl-carrier protein] <=> trans-Hex-2-enoyl-[acp] + H2O (R04954, EC 4.2.1.59). Catalysed by 3-hydroxyacyl-[acyl-carrier-protein] dehydratase: HX109_13945; UDP-3-O-[3-hydroxymyristoyl] N-acetylglucosamine deacetylase / 3-hydroxyacyl-[acyl-carrier-protein] dehydratase: HX109_14810.
Step 8: trans-Hex-2-enoyl-[acp] <=> Hexanoyl-[acp]. Hexanoyl-[acp] + NAD+ <=> trans-Hex-2-enoyl-[acp] + NADH + H+ (R04955, EC 1.3.1.9). Catalysed by enoyl-[acyl-carrier protein] reductase I: HX109_11615; enoyl-[acyl-carrier protein] reductase II: HX109_10400. Alternatively: Hexanoyl-[acp] + NADP+ <=> trans-Hex-2-enoyl-[acp] + NADPH + H+ (R04956, EC 1.3.1.10, 1.3.1.104). Catalysed by enoyl-[acyl-carrier protein] reductase I: HX109_11615; enoyl-[acyl-carrier protein] reductase III: HX109_13950.
Step 9: Hexanoyl-[acp] + Malonyl-[acyl-carrier protein] => 3-Oxooctanoyl-[acp]. Hexanoyl-[acp] + Malonyl-[acyl-carrier protein] <=> 3-Oxooctanoyl-[acp] + CO2 + Acyl-carrier protein (R04957, EC 2.3.1.179, 2.3.1.41). Catalysed by 3-oxoacyl-[acyl-carrier-protein] synthase I: HX109_13940; 3-oxoacyl-[acyl-carrier-protein] synthase II: fabF.
Step 10: 3-Oxooctanoyl-[acp] <=> (3R)-3-Hydroxyoctanoyl-[acyl-carrier protein]. (3R)-3-Hydroxyoctanoyl-[acyl-carrier protein] + NADP+ <=> 3-Oxooctanoyl-[acp] + NADPH + H+ (R04536, EC 1.1.1.100). Catalysed by 3-oxoacyl-[acyl-carrier protein] reductase: fabG.
Step 11: (3R)-3-Hydroxyoctanoyl-[acyl-carrier protein] <=> trans-Oct-2-enoyl-[acp]. (3R)-3-Hydroxyoctanoyl-[acyl-carrier protein] <=> trans-Oct-2-enoyl-[acp] + H2O (R04537, EC 4.2.1.59). Catalysed by 3-hydroxyacyl-[acyl-carrier-protein] dehydratase: HX109_13945; UDP-3-O-[3-hydroxymyristoyl] N-acetylglucosamine deacetylase / 3-hydroxyacyl-[acyl-carrier-protein] dehydratase: HX109_14810.
Step 12: trans-Oct-2-enoyl-[acp] <=> Octanoyl-[acp]. Octanoyl-[acp] + NAD+ <=> trans-Oct-2-enoyl-[acp] + NADH + H+ (R04958, EC 1.3.1.9). Catalysed by enoyl-[acyl-carrier protein] reductase I: HX109_11615; enoyl-[acyl-carrier protein] reductase II: HX109_10400. Alternatively: Octanoyl-[acp] + NADP+ <=> trans-Oct-2-enoyl-[acp] + NADPH + H+ (R04959, EC 1.3.1.10, 1.3.1.104). Catalysed by enoyl-[acyl-carrier protein] reductase I: HX109_11615; enoyl-[acyl-carrier protein] reductase III: HX109_13950.
Step 13: Octanoyl-[acp] + Malonyl-[acyl-carrier protein] => 3-Oxodecanoyl-[acp]. Octanoyl-[acp] + Malonyl-[acyl-carrier protein] <=> 3-Oxodecanoyl-[acp] + CO2 + Acyl-carrier protein (R04960, EC 2.3.1.179, 2.3.1.41). Catalysed by 3-oxoacyl-[acyl-carrier-protein] synthase I: HX109_13940; 3-oxoacyl-[acyl-carrier-protein] synthase II: fabF.
Step 14: 3-Oxodecanoyl-[acp] <=> (3R)-3-Hydroxydecanoyl-[acyl-carrier protein]. (3R)-3-Hydroxydecanoyl-[acyl-carrier protein] + NADP+ <=> 3-Oxodecanoyl-[acp] + NADPH (R04534, EC 1.1.1.100). Catalysed by 3-oxoacyl-[acyl-carrier protein] reductase: fabG.
Step 15: (3R)-3-Hydroxydecanoyl-[acyl-carrier protein] <=> trans-Dec-2-enoyl-[acp]. (3R)-3-Hydroxydecanoyl-[acyl-carrier protein] <=> trans-Dec-2-enoyl-[acp] + H2O (R04535, EC 4.2.1.59). Catalysed by 3-hydroxyacyl-[acyl-carrier-protein] dehydratase: HX109_13945; UDP-3-O-[3-hydroxymyristoyl] N-acetylglucosamine deacetylase / 3-hydroxyacyl-[acyl-carrier-protein] dehydratase: HX109_14810.
Step 16: trans-Dec-2-enoyl-[acp] <=> Decanoyl-[acp]. Decanoyl-[acp] + NAD+ <=> trans-Dec-2-enoyl-[acp] + NADH + H+ (R04961, EC 1.3.1.9). Catalysed by enoyl-[acyl-carrier protein] reductase I: HX109_11615; enoyl-[acyl-carrier protein] reductase II: HX109_10400. Alternatively: Decanoyl-[acp] + NADP+ <=> trans-Dec-2-enoyl-[acp] + NADPH + H+ (R04962, EC 1.3.1.10, 1.3.1.104). Catalysed by enoyl-[acyl-carrier protein] reductase I: HX109_11615; enoyl-[acyl-carrier protein] reductase III: HX109_13950.
Step 17: Decanoyl-[acp] + Malonyl-[acyl-carrier protein] => 3-Oxododecanoyl-[acp]. Decanoyl-[acp] + Malonyl-[acyl-carrier protein] <=> 3-Oxododecanoyl-[acp] + CO2 + Acyl-carrier protein (R04963, EC 2.3.1.179, 2.3.1.41). Catalysed by 3-oxoacyl-[acyl-carrier-protein] synthase I: HX109_13940; 3-oxoacyl-[acyl-carrier-protein] synthase II: fabF.
Step 18: 3-Oxododecanoyl-[acp] <=> (3R)-3-Hydroxydodecanoyl-[acyl-carrier protein]. (3R)-3-Hydroxydodecanoyl-[acyl-carrier protein] + NADP+ <=> 3-Oxododecanoyl-[acp] + NADPH + H+ (R04964, EC 1.1.1.100). Catalysed by 3-oxoacyl-[acyl-carrier protein] reductase: fabG.
Step 19: (3R)-3-Hydroxydodecanoyl-[acyl-carrier protein] <=> trans-Dodec-2-enoyl-[acp]. (3R)-3-Hydroxydodecanoyl-[acyl-carrier protein] <=> trans-Dodec-2-enoyl-[acp] + H2O (R04965, EC 4.2.1.59). Catalysed by 3-hydroxyacyl-[acyl-carrier-protein] dehydratase: HX109_13945; UDP-3-O-[3-hydroxymyristoyl] N-acetylglucosamine deacetylase / 3-hydroxyacyl-[acyl-carrier-protein] dehydratase: HX109_14810.
Step 20: trans-Dodec-2-enoyl-[acp] <=> Dodecanoyl-[acyl-carrier protein]. Dodecanoyl-[acyl-carrier protein] + NAD+ <=> trans-Dodec-2-enoyl-[acp] + NADH + H+ (R04724, EC 1.3.1.9). Catalysed by enoyl-[acyl-carrier protein] reductase I: HX109_11615; enoyl-[acyl-carrier protein] reductase II: HX109_10400. Alternatively: Dodecanoyl-[acyl-carrier protein] + NADP+ <=> trans-Dodec-2-enoyl-[acp] + NADPH + H+ (R04725, EC 1.3.1.10, 1.3.1.104). Catalysed by enoyl-[acyl-carrier protein] reductase I: HX109_11615; enoyl-[acyl-carrier protein] reductase III: HX109_13950.
Step 21: Dodecanoyl-[acyl-carrier protein] + Malonyl-[acyl-carrier protein] => 3-Oxotetradecanoyl-[acp]. Dodecanoyl-[acyl-carrier protein] + Malonyl-[acyl-carrier protein] <=> 3-Oxotetradecanoyl-[acp] + CO2 + Acyl-carrier protein (R04726, EC 2.3.1.179, 2.3.1.41). Catalysed by 3-oxoacyl-[acyl-carrier-protein] synthase I: HX109_13940; 3-oxoacyl-[acyl-carrier-protein] synthase II: fabF.
Step 22: 3-Oxotetradecanoyl-[acp] <=> (3R)-3-Hydroxytetradecanoyl-[acyl-carrier protein]. (3R)-3-Hydroxytetradecanoyl-[acyl-carrier protein] + NADP+ <=> 3-Oxotetradecanoyl-[acp] + NADPH + H+ (R04566, EC 1.1.1.100). Catalysed by 3-oxoacyl-[acyl-carrier protein] reductase: fabG.
Step 23: (3R)-3-Hydroxytetradecanoyl-[acyl-carrier protein] <=> trans-Tetradec-2-enoyl-[acp]. (3R)-3-Hydroxytetradecanoyl-[acyl-carrier protein] <=> trans-Tetradec-2-enoyl-[acp] + H2O (R04568, EC 4.2.1.59). Catalysed by 3-hydroxyacyl-[acyl-carrier-protein] dehydratase: HX109_13945; UDP-3-O-[3-hydroxymyristoyl] N-acetylglucosamine deacetylase / 3-hydroxyacyl-[acyl-carrier-protein] dehydratase: HX109_14810.
Step 24: trans-Tetradec-2-enoyl-[acp] <=> Tetradecanoyl-[acp]. Tetradecanoyl-[acp] + NAD+ <=> trans-Tetradec-2-enoyl-[acp] + NADH + H+ (R04966, EC 1.3.1.9). Catalysed by enoyl-[acyl-carrier protein] reductase I: HX109_11615; enoyl-[acyl-carrier protein] reductase II: HX109_10400. Alternatively: Tetradecanoyl-[acp] + NADP+ <=> trans-Tetradec-2-enoyl-[acp] + NADPH + H+ (R04967, EC 1.3.1.10, 1.3.1.104). Catalysed by enoyl-[acyl-carrier protein] reductase I: HX109_11615; enoyl-[acyl-carrier protein] reductase III: HX109_13950.
Step 25: Tetradecanoyl-[acp] + Malonyl-[acyl-carrier protein] => 3-Oxohexadecanoyl-[acp]. Tetradecanoyl-[acp] + Malonyl-[acyl-carrier protein] <=> 3-Oxohexadecanoyl-[acp] + CO2 + Acyl-carrier protein (R04968, EC 2.3.1.179, 2.3.1.41). Catalysed by 3-oxoacyl-[acyl-carrier-protein] synthase I: HX109_13940; 3-oxoacyl-[acyl-carrier-protein] synthase II: fabF.
Step 26: 3-Oxohexadecanoyl-[acp] <=> (3R)-3-Hydroxypalmitoyl-[acyl-carrier protein]. (3R)-3-Hydroxypalmitoyl-[acyl-carrier protein] + NADP+ <=> 3-Oxohexadecanoyl-[acp] + NADPH + H+ (R04543, EC 1.1.1.100). Catalysed by 3-oxoacyl-[acyl-carrier protein] reductase: fabG.
Step 27: (3R)-3-Hydroxypalmitoyl-[acyl-carrier protein] <=> trans-Hexadec-2-enoyl-[acp]. (3R)-3-Hydroxypalmitoyl-[acyl-carrier protein] <=> trans-Hexadec-2-enoyl-[acp] + H2O (R04544, EC 4.2.1.59). Catalysed by 3-hydroxyacyl-[acyl-carrier-protein] dehydratase: HX109_13945; UDP-3-O-[3-hydroxymyristoyl] N-acetylglucosamine deacetylase / 3-hydroxyacyl-[acyl-carrier-protein] dehydratase: HX109_14810.
Step 28: trans-Hexadec-2-enoyl-[acp] <=> Hexadecanoyl-[acp]. Hexadecanoyl-[acp] + NAD+ <=> trans-Hexadec-2-enoyl-[acp] + NADH + H+ (R04969, EC 1.3.1.9). Catalysed by enoyl-[acyl-carrier protein] reductase I: HX109_11615; enoyl-[acyl-carrier protein] reductase II: HX109_10400. Alternatively: Hexadecanoyl-[acp] + NADP+ <=> trans-Hexadec-2-enoyl-[acp] + NADPH + H+ (R04970, EC 1.3.1.10, 1.3.1.104). Catalysed by enoyl-[acyl-carrier protein] reductase I: HX109_11615; enoyl-[acyl-carrier protein] reductase III: HX109_13950.

## Fatty acid biosynthesis, initiation (module M00082, complete in this genome)
Step 1: Acetyl-CoA <=> Malonyl-CoA. ATP + Acetyl-CoA + HCO3- <=> ADP + Orthophosphate + Malonyl-CoA (R00742, EC 6.4.1.2). Catalysed by acetyl-CoA carboxylase, biotin carboxylase subunit: accC (HX109_05210); acetyl-CoA carboxylase carboxyl transferase subunit alpha: HX109_01815; acetyl-CoA carboxylase carboxyl transferase subunit beta: HX109_09910; acetyl-CoA carboxylase biotin carboxyl carrier protein: accB (HX109_05205).
Step 2: Malonyl-CoA => Malonyl-[acyl-carrier protein]. Malonyl-CoA + Acyl-carrier protein <=> CoA + Malonyl-[acyl-carrier protein] (R01626, EC 2.3.1.39). Catalysed by [acyl-carrier-protein] S-malonyltransferase: fabD (HX109_07845).
Step 3: From the substrate of step 1: Acetyl-CoA => Acetyl-[acyl-carrier protein]. Reaction R01624.
Step 4: Acetyl-[acyl-carrier protein] + Malonyl-[acyl-carrier protein] => Acetoacetyl-[acp]. Reaction R04355 (HX109_13940, fabF), as in step 1 of module M00083.
- Alternative to steps 3-4: Acetyl-CoA + Malonyl-[acyl-carrier protein] => Acetoacetyl-[acp]. Acetyl-CoA + Malonyl-[acyl-carrier protein] <=> Acetoacetyl-[acp] + CoA + CO2 (R10707, EC 2.3.1.180). Catalysed by 3-oxoacyl-[acyl-carrier-protein] synthase III: HX109_00530, HX109_02435, HX109_05200.

## Further reactions
- Hexadecanoic acid => Palmitoyl-CoA. ATP + Hexadecanoic acid + CoA <=> AMP + Palmitoyl-CoA + Diphosphate (R01280, EC 6.2.1.3). Catalysed by long-chain-fatty-acid---CoA ligase: HX109_00510.
- Acyl-[acyl-carrier protein] + Malonyl-[acyl-carrier protein] => 3-Oxoacyl-[acyl-carrier protein]. Acyl-[acyl-carrier protein] + Malonyl-[acyl-carrier protein] <=> 3-Oxoacyl-[acyl-carrier protein] + CO2 + Acyl-carrier protein (R02768, EC 2.3.1.179, 2.3.1.41). Catalysed by 3-oxoacyl-[acyl-carrier-protein] synthase I: HX109_13940; 3-oxoacyl-[acyl-carrier-protein] synthase II: fabF.
- 3-Oxoacyl-[acyl-carrier protein] <=> (3R)-3-Hydroxyacyl-[acyl-carrier protein]. (3R)-3-Hydroxyacyl-[acyl-carrier protein] + NADP+ <=> 3-Oxoacyl-[acyl-carrier protein] + NADPH + H+ (R02767, EC 1.1.1.100). Catalysed by 3-oxoacyl-[acyl-carrier protein] reductase: fabG.
- (3R)-3-Hydroxyacyl-[acyl-carrier protein] <=> trans-2,3-Dehydroacyl-[acyl-carrier protein]. (3R)-3-Hydroxyacyl-[acyl-carrier protein] <=> trans-2,3-Dehydroacyl-[acyl-carrier protein] + H2O (R10208, EC 4.2.1.59). Catalysed by 3-hydroxyacyl-[acyl-carrier-protein] dehydratase: HX109_13945; UDP-3-O-[3-hydroxymyristoyl] N-acetylglucosamine deacetylase / 3-hydroxyacyl-[acyl-carrier-protein] dehydratase: HX109_14810.
- trans-2,3-Dehydroacyl-[acyl-carrier protein] <=> Acyl-[acyl-carrier protein]. Acyl-[acyl-carrier protein] + NAD+ <=> trans-2,3-Dehydroacyl-[acyl-carrier protein] + NADH + H+ (R01403, EC 1.3.1.9). Catalysed by enoyl-[acyl-carrier protein] reductase I: HX109_11615; enoyl-[acyl-carrier protein] reductase II: HX109_10400.
- trans-2,3-Dehydroacyl-[acyl-carrier protein] <=> Acyl-[acyl-carrier protein]. Acyl-[acyl-carrier protein] + NADP+ <=> trans-2,3-Dehydroacyl-[acyl-carrier protein] + NADPH + H+ (R01404, EC 1.3.1.10, 1.3.1.104). Catalysed by enoyl-[acyl-carrier protein] reductase I: HX109_11615; enoyl-[acyl-carrier protein] reductase III: HX109_13950.
- Hexadecanoyl-[acp] + Malonyl-[acyl-carrier protein] => 3-Oxostearoyl-[acp]. Hexadecanoyl-[acp] + Malonyl-[acyl-carrier protein] <=> 3-Oxostearoyl-[acp] + Acyl-carrier protein + CO2 (R07762, EC 2.3.1.179, 2.3.1.41). Catalysed by 3-oxoacyl-[acyl-carrier-protein] synthase I: HX109_13940; 3-oxoacyl-[acyl-carrier-protein] synthase II: fabF.
- 3-Oxostearoyl-[acp] <=> (3R)-3-Hydroxyoctadecanoyl-[acyl-carrier protein]. 3-Oxostearoyl-[acp] + NADPH + H+ <=> (3R)-3-Hydroxyoctadecanoyl-[acyl-carrier protein] + NADP+ (R07763, EC 1.1.1.100). Catalysed by 3-oxoacyl-[acyl-carrier protein] reductase: fabG.
- (3R)-3-Hydroxyoctadecanoyl-[acyl-carrier protein] <=> (2E)-Octadecenoyl-[acp]. (3R)-3-Hydroxyoctadecanoyl-[acyl-carrier protein] <=> (2E)-Octadecenoyl-[acp] + H2O (R07764, EC 2.3.1.-, 4.2.1.-). Catalysed by 3-hydroxyacyl-[acyl-carrier-protein] dehydratase: HX109_13945.
- (2E)-Octadecenoyl-[acp] <=> Octadecanoyl-[acyl-carrier protein]. (2E)-Octadecenoyl-[acp] + NADH + H+ <=> Octadecanoyl-[acyl-carrier protein] + NAD+ (R07765, EC 1.3.1.9). Catalysed by enoyl-[acyl-carrier protein] reductase I: HX109_11615; enoyl-[acyl-carrier protein] reductase II: HX109_10400.
- Octadecanoyl-[acyl-carrier protein] => Oleoyl-[acyl-carrier protein]. Octadecanoyl-[acyl-carrier protein] + 2 Reduced ferredoxin + Oxygen + 2 H+ <=> Oleoyl-[acyl-carrier protein] + 2 Oxidized ferredoxin + 2 H2O (R03370, EC 1.14.19.2). Catalysed by acyl-[acyl-carrier protein] desaturase: HX109_06970.
- Hexadecanoyl-[acp] => Hexadecenoyl-[acyl-carrier protein]. Hexadecanoyl-[acp] + 2 Reduced ferredoxin + Oxygen + 2 H+ <=> Hexadecenoyl-[acyl-carrier protein] + 2 Oxidized ferredoxin + 2 H2O (R08161, EC 1.14.19.2). Catalysed by acyl-[acyl-carrier protein] desaturase: HX109_06970.
- Long-chain fatty acid => Long-chain acyl-CoA. ATP + Long-chain fatty acid + CoA <=> AMP + Diphosphate + Long-chain acyl-CoA (R00390, EC 6.2.1.3). Catalysed by long-chain-fatty-acid---CoA ligase: HX109_00510.

## Modules complete in this genome
- beta-Oxidation, acyl-CoA synthesis (M00086)
- Fatty acid biosynthesis, initiation (M00082)
- Fatty acid biosynthesis, elongation (M00083)
